Threonine biosynthesis in Ruminococcus albus 7 DSM 20455

Genome GCF_000179635.2 (Clostridia); 3 of 3 orthologous groups present.

- ThrB, Homoserine kinase (COG0083; EC 2.7.1.39): RUMAL_RS01245 (WP_013496995.1, 296 aa)
  L-homoserine + ATP = O-phospho-L-homoserine + ADP + H(+)
- SrkA, Homoserine kinase (COG2334; EC 2.7.1.39): RUMAL_RS08515 (WP_013498337.1, 345 aa)
  L-homoserine + ATP = O-phospho-L-homoserine + ADP + H(+)
- ThrC, Threonine synthase (COG0498; EC 4.2.3.1): RUMAL_RS19050 (WP_013483728.1, 497 aa)
  O-phospho-L-homoserine + H2O = L-threonine + phosphate
